Citrate cycle (TCA cycle) - Leucobacter rhizosphaerae
KEGG pathway lrp00020
Organism: Leucobacter rhizosphaerae (Prokaryotes > Bacteria > Actinomycetota > Leucobacter)
The steps and any description are KEGG's general ones. This genome's genes are matched to them by orthology.
Class: Metabolism > Carbohydrate metabolism

[Citrate cycle (TCA cycle, Krebs cycle) (module M00009, complete in this genome)]
(1) Acetyl-CoA + Oxaloacetate <=> Citrate. Citrate + CoA <=> Acetyl-CoA + H2O + Oxaloacetate (R00351, EC 2.3.3.1, 2.3.3.5). Catalysed by citrate synthase: MUN76_00805; 2-methylcitrate synthase: MUN76_00755.
(2) Citrate <=> Isocitrate. Citrate <=> cis-Aconitate + H2O (R01325, EC 4.2.1.3). Catalysed by aconitate hydratase A / 2-methylisocitrate dehydratase: acnA (MUN76_02670). Then: Isocitrate <=> cis-Aconitate + H2O (R01900, EC 4.2.1.3). Catalysed by aconitate hydratase A / 2-methylisocitrate dehydratase: acnA. Alternatively: Citrate <=> Isocitrate (R01324, EC 4.2.1.3). Catalysed by aconitate hydratase A / 2-methylisocitrate dehydratase: acnA.
(3) Isocitrate => 2-Oxoglutarate. Isocitrate + NADP+ <=> Oxalosuccinate + NADPH + H+ (R01899, EC 1.1.1.42). Catalysed by isocitrate dehydrogenase: MUN76_07190. Then: Oxalosuccinate <=> 2-Oxoglutarate + CO2 (R00268, EC 1.1.1.42). Catalysed by isocitrate dehydrogenase: MUN76_07190. Alternatively: Isocitrate + NADP+ <=> 2-Oxoglutarate + CO2 + NADPH + H+ (R00267, EC 1.1.1.42). Catalysed by isocitrate dehydrogenase: MUN76_07190.
(4) 2-Oxoglutarate + Enzyme N6-(lipoyl)lysine => [Dihydrolipoyllysine-residue succinyltransferase] S-succinyldihydrolipoyllysine. 2-Oxoglutarate + Thiamin diphosphate <=> 3-Carboxy-1-hydroxypropyl-ThPP + CO2 (R00621, EC 1.2.4.2). Catalysed by multifunctional 2-oxoglutarate metabolism enzyme: MUN76_04840. Then: 3-Carboxy-1-hydroxypropyl-ThPP + Enzyme N6-(lipoyl)lysine <=> [Dihydrolipoyllysine-residue succinyltransferase] S-succinyldihydrolipoyllysine + Thiamin diphosphate (R03316, EC 1.2.4.2). Catalysed by multifunctional 2-oxoglutarate metabolism enzyme: MUN76_04840. Alternatively: 2-Oxoglutarate + Enzyme N6-(lipoyl)lysine <=> [Dihydrolipoyllysine-residue succinyltransferase] S-succinyldihydrolipoyllysine + CO2 (R01700, EC 1.2.4.2). Catalysed by multifunctional 2-oxoglutarate metabolism enzyme: MUN76_04840.
(5) [Dihydrolipoyllysine-residue succinyltransferase] S-succinyldihydrolipoyllysine <=> Succinyl-CoA + Enzyme N6-(dihydrolipoyl)lysine. Succinyl-CoA + Enzyme N6-(dihydrolipoyl)lysine <=> CoA + [Dihydrolipoyllysine-residue succinyltransferase] S-succinyldihydrolipoyllysine (R02570, EC 2.3.1.61). Catalysed by multifunctional 2-oxoglutarate metabolism enzyme: MUN76_04840.
(6) Enzyme N6-(dihydrolipoyl)lysine <=> Enzyme N6-(lipoyl)lysine. Enzyme N6-(dihydrolipoyl)lysine + NAD+ <=> Enzyme N6-(lipoyl)lysine + NADH + H+ (R07618, EC 1.8.1.4). Catalysed by dihydrolipoyl dehydrogenase: lpdA (MUN76_02605).
(7) Succinyl-CoA <=> Succinate. ATP + Succinate + CoA <=> ADP + Orthophosphate + Succinyl-CoA (R00405, EC 6.2.1.5). Catalysed by succinyl-CoA synthetase alpha subunit: sucD (MUN76_04970); succinyl-CoA synthetase beta subunit: sucC (MUN76_04975).
(8) Succinate <=> Fumarate. Quinone + Succinate <=> Hydroquinone + Fumarate (R02164, EC 1.3.5.1). Catalysed by succinate dehydrogenase flavoprotein subunit: sdhA (MUN76_12260), MUN76_14335; succinate dehydrogenase iron-sulfur subunit: MUN76_12265; succinate dehydrogenase cytochrome b subunit: sdhC (MUN76_12250); succinate dehydrogenase membrane anchor subunit: MUN76_12255.
(9) Fumarate <=> (S)-Malate. (S)-Malate <=> Fumarate + H2O (R01082, EC 4.2.1.2). Catalysed by fumarate hydratase, class II: MUN76_13930.
(10) (S)-Malate => Oxaloacetate. (S)-Malate + NAD+ <=> Oxaloacetate + NADH + H+ (R00342, EC 1.1.1.37). Catalysed by malate dehydrogenase: MUN76_00890. Alternatively: (S)-Malate + Quinone <=> Oxaloacetate + Hydroquinone (R00361, EC 1.1.5.4). Catalysed by malate dehydrogenase (quinone): mqo (MUN76_06435).

[Pyruvate oxidation, pyruvate => acetyl-CoA (module M00307, complete in this genome)]
(1) Pyruvate + Thiamin diphosphate => 2-(alpha-Hydroxyethyl)thiamine diphosphate. Pyruvate + Thiamin diphosphate <=> 2-(alpha-Hydroxyethyl)thiamine diphosphate + CO2 (R00014, EC 1.2.4.1). Catalysed by pyruvate dehydrogenase E1 component: aceE (MUN76_02455).
(2) 2-(alpha-Hydroxyethyl)thiamine diphosphate + Enzyme N6-(lipoyl)lysine <=> [Dihydrolipoyllysine-residue acetyltransferase] S-acetyldihydrolipoyllysine + Thiamin diphosphate (R03270, EC 1.2.4.1). Catalysed by pyruvate dehydrogenase E1 component: aceE.
(3) [Dihydrolipoyllysine-residue acetyltransferase] S-acetyldihydrolipoyllysine <=> Acetyl-CoA + Enzyme N6-(dihydrolipoyl)lysine. Acetyl-CoA + Enzyme N6-(dihydrolipoyl)lysine <=> CoA + [Dihydrolipoyllysine-residue acetyltransferase] S-acetyldihydrolipoyllysine (R02569, EC 2.3.1.12). Catalysed by pyruvate dehydrogenase E2 component (dihydrolipoyllysine-residue acetyltransferase): sucB (MUN76_02600), MUN76_09080.
  Alternative to steps 1-3: Pyruvate => Acetyl-CoA. Pyruvate + CoA + NAD+ <=> Acetyl-CoA + CO2 + NADH + H+ (R00209, EC 1.2.1.104). Catalysed by pyruvate dehydrogenase E1 component: aceE; dihydrolipoyl dehydrogenase: lpdA; pyruvate dehydrogenase E2 component (dihydrolipoyllysine-residue acetyltransferase): sucB, MUN76_09080.
(4) Enzyme N6-(dihydrolipoyl)lysine <=> Enzyme N6-(lipoyl)lysine. Reaction R07618 (lpdA), as in step 6 of module M00009.

[Further reactions]
  Oxaloacetate => Phosphoenolpyruvate. GTP + Oxaloacetate <=> GDP + Phosphoenolpyruvate + CO2 (R00431, EC 4.1.1.32). Catalysed by phosphoenolpyruvate carboxykinase (GTP): MUN76_15120.
  Oxaloacetate => Phosphoenolpyruvate. ITP + Oxaloacetate <=> IDP + Phosphoenolpyruvate + CO2 (R00726, EC 4.1.1.32). Catalysed by phosphoenolpyruvate carboxykinase (GTP): MUN76_15120.
  Pyruvate => Oxaloacetate. ATP + Pyruvate + HCO3- <=> ADP + Orthophosphate + Oxaloacetate (R00344, EC 6.4.1.1). Catalysed by pyruvate carboxylase: MUN76_03875; pyruvate carboxylase subunit A: MUN76_12375.

[Modules complete in this genome]
  Citrate cycle, first carbon oxidation, oxaloacetate => 2-oxoglutarate (M00010)
  Citrate cycle, second carbon oxidation, 2-oxoglutarate => oxaloacetate (M00011)
  Gluconeogenesis, oxaloacetate => fructose-6P (M00003)
  Citrate cycle (TCA cycle, Krebs cycle) (M00009)
  Pyruvate oxidation, pyruvate => acetyl-CoA (M00307)
  Methylcitrate cycle (M00982)
